L-histidine biosynthesis in Mucilaginibacter pallidiroseus

Class: Amino-acid biosynthesis. Proteins placed by automatic annotation (unreviewed entries).

Sub-pathway: L-histidine from 5-phospho-alpha-D-ribose 1-diphosphate
Step 1 of 9: ATP phosphoribosyltransferase (EC 2.4.2.17). Genes: hisG (FPZ43_12225, A0A563UCB0)
  1-(5-phospho-beta-D-ribosyl)-ATP + diphosphate = 5-phospho-alpha-D-ribose 1-diphosphate + ATP [RHEA:18473]
Step 3 of 9: phosphoribosyl-AMP cyclohydrolase (EC 3.5.4.19); phosphoribosyl-ATP diphosphatase (EC 3.6.1.31). Genes: hisI (FPZ43_12260, A0A563UCD2)
  1-(5-phospho-beta-D-ribosyl)-5'-AMP + H2O = 1-(5-phospho-beta-D-ribosyl)-5-[(5-phospho-beta-D-ribosylamino)methylideneamino]imidazole-4-carboxamide [RHEA:20049]
  1-(5-phospho-beta-D-ribosyl)-ATP + H2O = 1-(5-phospho-beta-D-ribosyl)-5'-AMP + diphosphate + H(+) [RHEA:22828]
Step 4 of 9: 1-(5-phosphoribosyl)-5-[(5-phosphoribosylamino)methylideneamino]imidazole-4-carboxamide isomerase (EC 5.3.1.16). Genes: hisA (FPZ43_12250, A0A563UCC8)
  1-(5-phospho-beta-D-ribosyl)-5-[(5-phospho-beta-D-ribosylamino)methylideneamino]imidazole-4-carboxamide = 5-[(5-phospho-1-deoxy-D-ribulos-1-ylimino)methylamino]-1-(5-phospho-beta-D-ribosyl)imidazole-4-carboxamide [RHEA:15469]
Step 5 of 9: imidazole glycerol-phosphate synthase (EC 4.3.2.10). Genes: hisF (FPZ43_12255, A0A563UCH2)
  5-[(5-phospho-1-deoxy-D-ribulos-1-ylimino)methylamino]-1-(5-phospho-beta-D-ribosyl)imidazole-4-carboxamide + L-glutamine = D-erythro-1-(imidazol-4-yl)glycerol 3-phosphate + 5-amino-1-(5-phospho-beta-D-ribosyl)imidazole-4-carboxamide + L-glutamate + H(+) [RHEA:24793]
Step 5 of 9: imidazole glycerol-phosphate synthase (EC 4.3.2.10); glutaminase (EC 3.5.1.2). Genes: hisH (FPZ43_12245, A0A563UCG1)
  5-[(5-phospho-1-deoxy-D-ribulos-1-ylimino)methylamino]-1-(5-phospho-beta-D-ribosyl)imidazole-4-carboxamide + L-glutamine = D-erythro-1-(imidazol-4-yl)glycerol 3-phosphate + 5-amino-1-(5-phospho-beta-D-ribosyl)imidazole-4-carboxamide + L-glutamate + H(+) [RHEA:24793]
  L-glutamine + H2O = L-glutamate + NH4(+) [RHEA:15889]
Step 6 of 9: imidazoleglycerol-phosphate dehydratase (EC 4.2.1.19); histidinol-phosphatase (EC 3.1.3.15). Genes: hisB (FPZ43_12240, A0A563UCL6)
  D-erythro-1-(imidazol-4-yl)glycerol 3-phosphate = 3-(imidazol-4-yl)-2-oxopropyl phosphate + H2O [RHEA:11040]
  L-histidinol phosphate + H2O = L-histidinol + phosphate [RHEA:14465]
Step 7 of 9: histidinol-phosphate transaminase (EC 2.6.1.9). Genes: hisC (FPZ43_12235, A0A563UCL5)
  L-histidinol phosphate + 2-oxoglutarate = 3-(imidazol-4-yl)-2-oxopropyl phosphate + L-glutamate [RHEA:23744]
Step 9 of 9: histidinol dehydrogenase (EC 1.1.1.23). Genes: hisD (FPZ43_12230, A0A563UCB5)
  L-histidinol + 2 NAD(+) + H2O = L-histidine + 2 NADH + 3 H(+) [RHEA:20641]
